Pathway: Tetracycline biosynthesis - Streptomyces tirandamycinicus
KEGG pathway stir00253
Organism: Streptomyces tirandamycinicus (Prokaryotes > Bacteria > Actinomycetota > Streptomyces)
Genes are placed on KEGG's reference pathway by orthology. The organism may not use every step.
Class: Metabolism > Metabolism of terpenoids and polyketides

Reactions
* Pretetramid => 6-Methylpretetramide. S-Adenosyl-L-methionine + Pretetramid <=> S-Adenosyl-L-homocysteine + 6-Methylpretetramide (R09189, EC 2.1.1.-). Catalysed by C-methyltransferase: DDW44_01285.
* Malonyl-CoA + Malonamoyl-[acyl-carrier protein] => 18-Carbamoyl-3,5,7,9,11,13,15,17-octaoxooctadecanoyl-[acp]. Malonamoyl-[acyl-carrier protein] + 8 Malonyl-CoA <=> 18-Carbamoyl-3,5,7,9,11,13,15,17-octaoxooctadecanoyl-[acp] + 8 CO2 + 8 CoA (R11516, EC 2.3.1.260). Catalysed by minimal PKS ketosynthase (KS/KS alpha): DDW44_27780; minimal PKS chain-length factor (CLF/KS beta): DDW44_27775; minimal PKS acyl carrier protein: DDW44_27915.
* 18-Carbamoyl-3,5,7,9,11,13,15,17-octaoxooctadecanoyl-[acp] => C-9 Reduced nonaketamide. 18-Carbamoyl-3,5,7,9,11,13,15,17-octaoxooctadecanoyl-[acp] + NADPH + H+ <=> C-9 Reduced nonaketamide + NADP+ (R06642, EC 1.1.1.-). Catalysed by ketoreductase: DDW44_27855.
* Nonaketamide monocyclic intermediate <=> Nonaketamide tricyclic intermediate (R09188). Catalysed by cyclase: DDW44_27835.

Modules complete in this genome
* Type II polyketide backbone biosynthesis, acyl-CoA + malonyl-CoA => polyketide (M00778)
